Organism: Physcomitrella patens
Source: MossCyc enzyme list, placed on PMN pathways by enzyme name (computationally predicted pathway/genome database)

Reaction steps:
1. pyridoxine 5'-phosphate + H2O => pyridoxine + phosphate (EC 3.1.3.74; location: periplasm (sensu Gram-negative Bacteria))
   no enzyme is linked to this step in the database
   follows step 2
2. ATP + pyridoxine => H+ + ADP + pyridoxine 5'-phosphate (EC 2.7.1.35)
   no enzyme is linked to this step in the database
   follows step 3, 4
3. dioxygen + pyridoxine 5'-phosphate => hydrogen peroxide + pyridoxal 5'-phosphate (EC 1.4.3.5)
   enzyme: pyridoxine 5'-phosphate oxidase, encoded by Pp3c2_19610, Pp3c7_90
   follows step 4, 5
4. H+ + NADPH + pyridoxal <=> NADP+ + pyridoxine (EC 1.1.1.65)
   enzyme: pyridoxine 4-dehydrogenase, encoded by Pp3c1_4350, Pp3c3_32330, Pp3c15_6290
   follows step 5
5. pyridoxal + ATP => pyridoxal 5'-phosphate + H+ + ADP (EC 2.7.1.35)
   enzyme: pyridoxal kinase, encoded by Pp3c11_8570, Pp3c7_20600
   follows step 9, 3
6. pyridoxamine 5'-phosphate + H2O => pyridoxamine + phosphate (EC 3.1.3.74)
   no enzyme is linked to this step in the database
   follows step 8, 7
7. ATP + pyridoxamine => H+ + ADP + pyridoxamine 5'-phosphate (EC 2.7.1.35)
   no enzyme is linked to this step in the database
   follows step 8
8. dioxygen + H2O + pyridoxamine 5'-phosphate => ammonium + hydrogen peroxide + pyridoxal 5'-phosphate (EC 1.4.3.5)
   enzyme: pyridoxamine 5'-phosphate oxidase, encoded by Pp3c2_19610, Pp3c7_90
   follows step 6
9. pyridoxal 5'-phosphate + H2O => pyridoxal + phosphate (EC 3.1.3.74; location: periplasm (sensu Gram-negative Bacteria), cytosol)
   enzyme: pyridoxal phosphatase, encoded by Pp3c6_27410, Pp3c27_8130
   follows step 5, 3

Genes (9): Pp3c2_19610, Pp3c7_90, Pp3c1_4350, Pp3c3_32330, Pp3c15_6290, Pp3c11_8570, Pp3c7_20600, Pp3c6_27410, Pp3c27_8130

The pathway described above is: pyridoxal 5'-phosphate salvage II (plants)

Identifier: PWY-7204
Synonyms: vitamin B6 salvage (plants)
Pathway class: Vitamin B6 Biosynthesis
Evidence in the reference record: computational

Summary (from the reference record of this pathway):
Vitamin B6 is a group term for pyridoxal (PL), pyridoxine (PN), pyridoxamine (PM) and their 5'-phosphorylated derivatives pyridoxal 5'-phosphate (PLP), pyridoxine 5'-phosphate (PNP) and pyridoxamine 5'-phosphate (PMP) which are also referred to as vitamers. Plants, fungi and bacteria possess the biosynthetic capability to produce vitamin B6 via a de novo PLP biosynthesis [PMID 17822383] however auxotrophic organisms such as mammalians require the external uptake of the non-phosphorylated vitamers which are then being converted to PLP in the intracellular vitamin B6 salvage pathway [PMID 15483325]. Pyridoxal 5'-phosphate is considered the active form of vitamin B6 and is involved as essential cofactor in amino acid biosynthetic pathways [PMID 7840669] [PMID 11402193] [PMID 11344332] and a diversity of other enzymatic reactions [PMID 17512961] [PMID 19145213]. In plants, PLP is known as cofactor of various key enzymes which play a role in ethylene biosynthesis [PMID 10557240], chlorophyll and tetrapyrrole synthesis [PMID 12767809], de novo sphingolipid biosynthesis [PMID 11171191] and carbohydrate metabolism [PMID 6778873]. Moreover, vitamers have been shown to have antioxidant properties impeding the formation of reactive oxygen species (ROS) and are considered to be involved in stress response pathways [PMID 10687384] [PMID 17227548] [PMID 19903353] [PMID 19145213]. The vitamin B6 salvage pathway for plants is very similar to the bacterial variant (see pyridoxal 5'-phosphate salvage I). Three enzymes from plants catalyzing main reactions in the salvage pathway have been characterized so far. The non-phophorylated vitamers PL, PN, and PM are phosphorylated to PLP, PNP, and PMP through pyridoxal kinase(s). So far the phosphorylation of pyridoxal to pyridoxal 5'-phosphate has been demonstrated in wheat and Arabidopsis. Although not tested as substrates in these experiments it is expected that the pyridoxal kinase works likewise with pyridoxine and pyridoxamine [PMID 12244454] [PMID 15499907]. The reverse reactions catalyzed by phosphatases have been suggested based on homologues of microbial and animal genes that exist in plant genomes but no enzymes have been reported yet. The formed phosphorylated vitamers, i.e. pyridoxine 5'-phosphate and pyridoxamine 5'-phosphate are converted to pyridoxal 5'-phosphate by the catalytic action of pyridoxine/pyrimidine 5'-phosphate oxidases [PMID 17224143] [PMID 7138019]. In addition, a pyridoxal reductase from Arabidopsis has been purified that catalyzes the NADPH-dependent reduction of pyridoxal to pyridoxine [PMID 21533842]. Hence, it appears that plants, with the vitamin B6 salvage pathway, maintain pools of the various vitamers and possess the ability to generate and recycle non-phosphorylated and phosphorylated forms which upon demand generate the active vitamin B6 pyridoxal 5'-phosphate.
